AGORA2 Faecalibacterium prausnitzii ERR2221188: Urea cycle
Organism: Faecalibacterium prausnitzii ERR2221188
6 reactions and 5 genes.

reaction | equation | compartment | EC | gene rule | PMID
ACGS: N-acetylglutamate synthase | Acetyl-CoA + L-glutamate => N-acetyl-L-glutamate(2-) + CoA + H+ | cytosol | 2.3.1.1 | ERR2221188.contigs.RAST.CDS.3041 | -
AGPR: N-acetyl-g-glutamyl-phosphate reductase | 2-acetamido-5-oxopentanoate + NADP+ + phosphate <=> N-acetyl-L-gamma-glutamyl phosphate(3-) + H+ + NADPH | cytosol | 1.2.1.38 | ERR2221188.contigs.RAST.CDS.3042 | -
G5SADs: L-Glutamate 5-Semialdehyde Dehydratase (Spontaneous) | L-Glutamate 5-semialdehyde => 1-Pyrroline-5-carboxylate + H2O + H+ | cytosol | - | - | -
OCBT: ornithine carbamoyltransferase | Carbamoyl phosphate + Ornithine <=> L-citrulline + H+ + phosphate | cytosol | 2.1.3.3 | ERR2221188.contigs.RAST.CDS.3037 or ERR2221188.contigs.RAST.CDS.443 | -
ORNDC: Ornithine Decarboxylase | H+ + Ornithine => CO2 + Putrescine | cytosol | 4.1.1.17 | - | -
SPMS: Spermidine Synthase | S-Adenosylmethioninamine + Putrescine => 5-Methylthioadenosine + H+ + Spermidine | cytosol | 2.5.1.16 | ERR2221188.contigs.RAST.CDS.1493 | -

Genes: ERR2221188.contigs.RAST.CDS.3041, ERR2221188.contigs.RAST.CDS.3042, ERR2221188.contigs.RAST.CDS.3037, ERR2221188.contigs.RAST.CDS.443, ERR2221188.contigs.RAST.CDS.1493